Organism: Erythrobacter mangrovi. Proteins placed by automatic annotation (unreviewed entries).

Member: dTDP-4-dehydrorhamnose 3,5-epimerase (EC 5.1.3.13). Genes: rfbC (HQR01_13575, A0A7D3XCF0)
  dTDP-4-dehydro-6-deoxy-alpha-D-glucose = dTDP-4-dehydro-beta-L-rhamnose [RHEA:16969]
Member: dTDP-4-dehydrorhamnose reductase (EC 1.1.1.133). Genes: rfbD (HQR01_13580, A0A7D3XTB7)
  dTDP-beta-L-rhamnose + NADP(+) = dTDP-4-dehydro-beta-L-rhamnose + NADPH + H(+) [RHEA:21796]

Pathway: dTDP-L-rhamnose biosynthesis (carbohydrate biosynthesis) in Erythrobacter mangrovi.
